Threonine and Lysine Metabolism in Afipia clevelandensis ATCC 49720
Subsystem of EMBL GEMs Afipia clevelandensis ATCC 49720, a genome-scale metabolic model of Afipia clevelandensis ATCC 49720. It holds 13 reactions and 18 genes.
The model file names no subsystems; reactions are grouped by the subsystem or pathway that their identifiers have in BiGG, VMH, KEGG or MetaCyc, so a group may be only a fragment of its pathway.

1. Aspartate kinase, EC 2.7.2.4
   L-Aspartate + ATP <-> 4-Phospho-L-aspartate + ADP  (cytosol)
   Genes: WP_002713675.1

2. Aspartate-semialdehyde dehydrogenase, EC 1.2.1.11
   L-Aspartate 4-semialdehyde + Nicotinamide adenine dinucleotide phosphate + Phosphate <-> 4-Phospho-L-aspartate + H+ + Nicotinamide adenine dinucleotide phosphate - reduced  (cytosol)
   Genes: WP_002714030.1

3. L-allo-threonine dehydrogenase, EC 1.1.1.381
   L-Allo-threonine + Nicotinamide adenine dinucleotide phosphate <-> L-2-Amino-3-oxobutanoate + H+ + Nicotinamide adenine dinucleotide phosphate - reduced  (cytosol)
   Genes: WP_002714486.1 or WP_002715052.1

4. Homoserine dehydrogenase (NADPH), EC 1.1.1.3
   L-Homoserine + Nicotinamide adenine dinucleotide phosphate <-> L-Aspartate 4-semialdehyde + H+ + Nicotinamide adenine dinucleotide phosphate - reduced  (cytosol)
   Genes: WP_002711937.1

5. Dihydrodipicolinate synthase
   L-Aspartate 4-semialdehyde + Pyruvate -> 2,3-Dihydrodipicolinate + H+ + 2 H2O  (cytosol)
   Genes: WP_002712134.1 or WP_002712986.1

6. Dihydrodipicolinate reductase (NADPH), EC 1.3.1.26
   2,3-Dihydrodipicolinate + H+ + Nicotinamide adenine dinucleotide phosphate - reduced -> Nicotinamide adenine dinucleotide phosphate + 2,3,4,5-Tetrahydrodipicolinate  (cytosol)
   Genes: WP_002713849.1

7. Tetrahydrodipicolinate succinylase, EC 2.3.1.117
   H2O + Succinyl-CoA + 2,3,4,5-Tetrahydrodipicolinate -> Coenzyme A + N-Succinyl-2-L-amino-6-oxoheptanedioate  (cytosol)
   Genes: WP_002713548.1

8. Succinyldiaminopimelate transaminase, EC 2.6.1.17
   2-Oxoglutarate + N-Succinyl-LL-2,6-diaminoheptanedioate <-> L-Glutamate + N-Succinyl-2-L-amino-6-oxoheptanedioate  (cytosol)
   Genes: WP_002711287.1 or WP_002713925.1 or WP_002714219.1

9. Homoserine kinase, EC 2.7.1.39
   ATP + L-Homoserine -> ADP + H+ + O-Phospho-L-homoserine  (cytosol)
   Genes: WP_002714337.1

10. Threonine synthase, EC 4.2.3.1
   H2O + O-Phospho-L-homoserine -> Phosphate + L-Threonine  (cytosol)
   Genes: WP_085946819.1

11. Succinyl-diaminopimelate desuccinylase, EC 3.5.1.18
   H2O + N-Succinyl-LL-2,6-diaminoheptanedioate -> LL-2,6-Diaminoheptanedioate + Succinate  (cytosol)
   Genes: WP_002711546.1 or WP_002713549.1

12. Diaminopimelate epimerase, EC 5.1.1.7
   LL-2,6-Diaminoheptanedioate <-> Meso-2,6-Diaminoheptanedioate  (cytosol)
   Genes: WP_002714049.1

13. Diaminopimelate decarboxylase, EC 4.1.1.20
   Meso-2,6-Diaminoheptanedioate + H+ -> CO2 + L-Lysine  (cytosol)
   Genes: WP_002714552.1